# Phosphotransferase system (PTS) - Ralstonia pseudosolanacearum GMI1000
KEGG pathway rso02060
Organism: Ralstonia pseudosolanacearum GMI1000 (Prokaryotes > Bacteria > Betaproteobacteria > Ralstonia)
The steps and any description are KEGG's general ones. This genome's genes are matched to them by orthology.
Class: Environmental Information Processing > Membrane transport

The phosphoenolpyruvate (PEP)-dependent phosphotransferase system (PTS) is a major mechanism used by bacteria for uptake of carbohydrates, particularly hexoses, hexitols, and disaccharides, where the source of energy is from PEP. The PTS consists of two general components, enzyme I (EI) and histidine phosphocarrier protein (HPr), and of membrane-bound sugar specific permeases (enzymes II). Each enzyme II (EII) complex consists of one or two hydrophobic integral membrane domains (domains C and D) and two hydrophilic domains (domains A and B). EII complexes may exist as distinct proteins or as a single multidomain protein. The PTS catalyzes the uptake of carbohydrates and their conversion into their respective phosphoesters during transport. There are four successive phosphoryl transfers in the PTS. Initial autophosphorylation of EI, using PEP as a substrate, is followed by transfer of the phosphoryl group from EI to HPr. EIIA catalyzes the self-phosphoryl transfer from HPr after which the phosphoryl group is transferred to histidine or cysteine residues of EIIB. The sugar is transported through the membrane-bound EIIC and is phosphorylated by the appropriate sugar-specific EIIB.

Interactions and regulation (reference wiring, genes placed by orthology):
* ptsI activates pstH by phosphorylation.
* pstH activates scrA and RSc0346 [manXa] by phosphorylation.
* RSc0346 [manXa] is linked to D-Mannose 6-phosphate (relation type not given).
* scrA is linked to Sucrose 6-phosphate (relation type not given).
* ptsI activates fruB/pstH/RSp1282 [fruB] by phosphorylation.
* fruB/pstH/RSp1282 [fruB] activates fruA by phosphorylation.
* D-Mannose is linked to RSc0346 [manXa] (relation type not given).
* fruK is linked to beta-D-Fructose 1,6-bisphosphate (relation type not given).
* Sucrose is linked to scrA (relation type not given).
* Nitrogen is linked to ptsN (relation type not given).

Genes:
* ptsI (RSc0348): probable phosphoenolpyruvate-protein phosphotransferase transmembrane [K08483; EC 2.7.3.9]
* pstH (RSc0347): probable phosphocarrier protein hpr (phosphohistidinoprotein-hexose phosphotransferase) [K02784]
* scrA (RSp1285): probable pts system, sucrose-specific (IIbc component) transmembrane protein [K02810; EC 2.7.1.211]
* RSc0346: putative pts system fructose subfamily IIa component; protein [K02793; EC 2.7.1.191]
* fruB (RSc2861): probable multiphosphoryl transfer protein mtp [K23993; EC 2.7.3.9, 2.7.1.202]
* RSp1282: probable pts system, fructose-specific eIIa/hpr/ei components protein [K23993; EC 2.7.3.9, 2.7.1.202]
* fruA (RSc2863): probable pts system, fructose-specific IIbc component (eIIbc-fru) (fructose-permease IIbc component) transmembrane protein [K02770; EC 2.7.1.202]
* fruK (RSc2862): probable 1-phosphofructokinase protein [K00882; EC 2.7.1.56]
* ptsN (RSc0406): putative nitrogen regulatory IIa (enzyme IIa-ntr) (phosphotransferase enzyme II, a component) transcription regulator protein [K02806; EC 2.7.1.-]
